L-lysine biosynthesis via AAA pathway in Halogranum amylolyticum

Class: Amino-acid biosynthesis. Proteins placed by automatic annotation (unreviewed entries).

Sub-pathway: L-lysine from L-alpha-aminoadipate (Thermus route)
Step 2 of 5: [amino-group carrier protein]-L-2-aminoadipate 6-kinase (EC 2.7.2.17); [amino-group carrier protein]-L-glutamate 6-kinase (EC 2.7.2.19). Genes: lysZ (SAMN04487948_103418, A0A1H8R003)
  [amino-group carrier protein]-C-terminal-N-(1,4-dicarboxybutan-1-yl)-L-glutamine + ATP = [amino-group carrier protein]-C-terminal-N-(1-carboxy-5-phosphooxy-5-oxopentan-1-yl)-L-glutamine + ADP [RHEA:41944]
  [amino-group carrier protein]-C-terminal-gamma-(L-glutamyl)-L-glutamate + ATP = [amino-group carrier protein]-C-terminal-gamma-(5-phospho-L-glutamyl)-L-glutamate + ADP [RHEA:52632]
Step 3 of 5: [amino-group carrier protein]-6-phospho-L-2-aminoadipate reductase (EC 1.2.1.103); [amino-group carrier protein]-5-phospho-L-glutamate reductase (EC 1.2.1.106). Genes: lysY (SAMN04487948_103417, A0A1H8QZN3)
  [amino-group carrier protein]-C-terminal-N-(1-carboxy-5-oxopentan-1-yl)-L-glutamine + phosphate + NADP(+) = [amino-group carrier protein]-C-terminal-N-(1-carboxy-5-phosphooxy-5-oxopentan-1-yl)-L-glutamine + NADPH + H(+) [RHEA:41948]
  [amino-group carrier protein]-C-terminal-gamma-(L-glutamyl-5-semialdehyde)-L-glutamate + phosphate + NADP(+) = [amino-group carrier protein]-C-terminal-gamma-(5-phospho-L-glutamyl)-L-glutamate + NADPH + H(+) [RHEA:52668]
Step 4 of 5: [amino group carrier protein]-gamma-(L-lysyl)-L-glutamate aminotransferase (EC 2.6.1.118); [amino-group carrier protein]-gamma-(L-ornithyl)-L-glutamate aminotransferase (EC 2.6.1.124). Genes: lysJ (SAMN04487948_103419, A0A1H8R114)
  [amino-group carrier protein]-C-terminal-gamma-(L-lysyl)-L-glutamate + 2-oxoglutarate = [amino-group carrier protein]-C-terminal-N-(1-carboxy-5-oxopentan-1-yl)-L-glutamine + L-glutamate [RHEA:41952]
  [amino-group carrier protein]-C-terminal-gamma-(L-ornithyl)-L-glutamate + 2-oxoglutarate = [amino-group carrier protein]-C-terminal-gamma-(L-glutamyl-5-semialdehyde)-L-glutamate + L-glutamate [RHEA:52672]
Step 5 of 5: [amino group carrier protein]-lysine hydrolase (EC 3.5.1.130); [amino group carrier protein]-ornithine hydrolase (EC 3.5.1.132). Genes: lysK (SAMN04487948_103420, A0A1H8R1R0)
  [amino-group carrier protein]-C-terminal-gamma-(L-lysyl)-L-glutamate + H2O = [amino-group carrier protein]-C-terminal-L-glutamate + L-lysine [RHEA:48684]
  [amino-group carrier protein]-C-terminal-gamma-(L-ornithyl)-L-glutamate + H2O = [amino-group carrier protein]-C-terminal-L-glutamate + L-ornithine [RHEA:52676]
